A KEGG organism pathway
Organism: Citrobacter youngae (Prokaryotes > Bacteria > Enterobacteria > Citrobacter)
Derived from the reference map by orthology, which does not show that the pathway is active here.

Reaction sequence 1:
Step 1: beta-D-Glucose 6-phosphate => D-Glucono-1,5-lactone 6-phosphate. beta-D-Glucose 6-phosphate + NADP+ <=> D-Glucono-1,5-lactone 6-phosphate + NADPH + H+ (R02736, EC 1.1.1.363, 1.1.1.49). Catalysed by glucose-6-phosphate 1-dehydrogenase: zwf (CD187_09935). Alternatively: beta-D-Glucose 6-phosphate + NAD+ <=> D-Glucono-1,5-lactone 6-phosphate + NADH + H+ (R10907, EC 1.1.1.363). Catalysed by glucose-6-phosphate 1-dehydrogenase: zwf.
Step 2: D-Glucono-1,5-lactone 6-phosphate => 6-Phospho-D-gluconate. D-Glucono-1,5-lactone 6-phosphate + H2O <=> 6-Phospho-D-gluconate (R02035, EC 3.1.1.31). Catalysed by 6-phosphogluconolactonase: CD187_16370.
Step 3: 6-Phospho-D-gluconate => D-Ribulose 5-phosphate. 6-Phospho-D-gluconate + NADP+ <=> D-Ribulose 5-phosphate + CO2 + NADPH + H+ (R01528, EC 1.1.1.44). Catalysed by 6-phosphogluconate dehydrogenase: CD187_09005. Alternatively: 6-Phospho-D-gluconate + NAD+ <=> D-Ribulose 5-phosphate + CO2 + NADH + H+ (R10221, EC 1.1.1.343). Catalysed by 6-phosphogluconate dehydrogenase: CD187_09005.
Step 4: D-Ribulose 5-phosphate <=> D-Xylulose 5-phosphate (R01529, EC 5.1.3.1). Catalysed by ribulose-phosphate 3-epimerase: CD187_01665.
Step 5: From the product of step 3: D-Ribulose 5-phosphate <=> D-Ribose 5-phosphate. D-Ribose 5-phosphate <=> D-Ribulose 5-phosphate (R01056, EC 5.3.1.6). Catalysed by ribose 5-phosphate isomerase A: CD187_04220.
Step 6: D-Ribose 5-phosphate + D-Xylulose 5-phosphate <=> Sedoheptulose 7-phosphate + D-Glyceraldehyde 3-phosphate. Sedoheptulose 7-phosphate + D-Glyceraldehyde 3-phosphate <=> D-Ribose 5-phosphate + D-Xylulose 5-phosphate (R01641, EC 2.2.1.1). Catalysed by transketolase: tkt (CD187_04150), tkt (CD187_07000), CD187_17365, CD187_17370.
Step 7: Sedoheptulose 7-phosphate + D-Glyceraldehyde 3-phosphate <=> D-Erythrose 4-phosphate + D-Fructose 6-phosphate (R08575, EC 2.2.1.2). Catalysed by transaldolase: tal (CD187_20500).
Step 8: D-Erythrose 4-phosphate + D-Xylulose 5-phosphate <=> D-Fructose 6-phosphate + D-Glyceraldehyde 3-phosphate. D-Fructose 6-phosphate + D-Glyceraldehyde 3-phosphate <=> D-Erythrose 4-phosphate + D-Xylulose 5-phosphate (R01067, EC 2.2.1.1). Catalysed by transketolase: tkt, CD187_17365, CD187_17370.
Step 9: D-Fructose 6-phosphate <=> alpha-D-Glucose 6-phosphate. alpha-D-Glucose 6-phosphate <=> D-Fructose 6-phosphate (R13199, EC 5.3.1.9). Catalysed by glucose-6-phosphate isomerase: CD187_22445.
Step 10: alpha-D-Glucose 6-phosphate <=> beta-D-Glucose 6-phosphate (R02739, EC 5.3.1.9). Catalysed by glucose-6-phosphate isomerase: CD187_22445.

Reaction sequence 2:
Step 1: beta-D-Glucose 6-phosphate => D-Glucono-1,5-lactone 6-phosphate. Reaction R02736 (zwf), as in step 1 of reaction sequence 1.
Step 2: D-Glucono-1,5-lactone 6-phosphate => 6-Phospho-D-gluconate. Reaction R02035 (CD187_16370), as in step 2 of reaction sequence 1.
Step 3: 6-Phospho-D-gluconate => 2-Dehydro-3-deoxy-6-phospho-D-gluconate. 6-Phospho-D-gluconate <=> 2-Dehydro-3-deoxy-6-phospho-D-gluconate + H2O (R02036, EC 4.2.1.12). Catalysed by phosphogluconate dehydratase: edd (CD187_09940).
Step 4: 2-Dehydro-3-deoxy-6-phospho-D-gluconate <=> D-Glyceraldehyde 3-phosphate + Pyruvate (R05605, EC 4.1.2.14). Catalysed by 2-dehydro-3-deoxyphosphogluconate aldolase / (4S)-4-hydroxy-2-oxoglutarate aldolase: CD187_09945; 2-dehydro-3-deoxy-phosphogluconate aldolase: CD187_00275.

Reaction sequence 3 (genes listed for only part of it):
Step 1: D-Ribulose 5-phosphate + Formaldehyde <=> D-arabino-Hex-3-ulose 6-phosphate. Reaction R05338. No gene is listed for this step.
Step 2: D-arabino-Hex-3-ulose 6-phosphate <=> D-Fructose 6-phosphate. Reaction R05339. No gene is listed for this step.
Step 3: D-Fructose 6-phosphate => D-Fructose 1,6-bisphosphate. ATP + D-Fructose 6-phosphate <=> ADP + D-Fructose 1,6-bisphosphate (R00756, EC 2.7.1.11). Catalysed by 6-phosphofructokinase 1: pfkA (CD187_23120); 6-phosphofructokinase 2: CD187_13510.
Step 4: D-Fructose 1,6-bisphosphate <=> D-Glyceraldehyde 3-phosphate. D-Fructose 1,6-bisphosphate <=> Glycerone phosphate + D-Glyceraldehyde 3-phosphate (R01068, EC 4.1.2.13). Catalysed by fructose-bisphosphate aldolase, class II: CD187_00410, CD187_00415, CD187_04165, CD187_22140; fructose-bisphosphate aldolase, class I: CD187_08615.

Further reactions:
D-Ribose 5-phosphate <=> 5-Phospho-alpha-D-ribose 1-diphosphate. ATP + D-Ribose 5-phosphate <=> AMP + 5-Phospho-alpha-D-ribose 1-diphosphate (R01049, EC 2.7.6.1). Catalysed by ribose-phosphate pyrophosphokinase: CD187_01825, CD187_10555.
2-Dehydro-3-deoxy-D-gluconate => 2-Dehydro-3-deoxy-6-phospho-D-gluconate. ATP + 2-Dehydro-3-deoxy-D-gluconate <=> ADP + 2-Dehydro-3-deoxy-6-phospho-D-gluconate (R01541, EC 2.7.1.45). Catalysed by 2-dehydro-3-deoxygluconokinase: CD187_00900, CD187_01045.
D-Fructose 1,6-bisphosphate => D-Fructose 6-phosphate. D-Fructose 1,6-bisphosphate + H2O <=> D-Fructose 6-phosphate + Orthophosphate (R00762, EC 3.1.3.11). Catalysed by fructose-1,6-bisphosphatase II: glpX (CD187_23070); fructose-1,6-bisphosphatase I: CD187_21360.
alpha-D-Glucose 6-phosphate <=> beta-D-Fructose 6-phosphate (R02740, EC 5.3.1.9). Catalysed by glucose-6-phosphate isomerase: CD187_22445.
D-Gluconic acid => 6-Phospho-D-gluconate. ATP + D-Gluconic acid <=> ADP + 6-Phospho-D-gluconate (R01737, EC 2.7.1.12). Catalysed by gluconokinase: CD187_01405.
D-Gluconic acid <=> 2-Keto-D-gluconic acid. D-Gluconic acid + NADP+ <=> 2-Keto-D-gluconic acid + NADPH + H+ (R01739, EC 1.1.1.215). Catalysed by glyoxylate/hydroxypyruvate/2-ketogluconate reductase: CD187_00890.
D-Ribose <=> D-Ribose 5-phosphate. ATP + D-Ribose <=> ADP + D-Ribose 5-phosphate (R01051, EC 2.7.1.15). Catalysed by ribokinase: CD187_23985.
alpha-D-Ribose 1-phosphate <=> D-Ribose 5-phosphate (R01057, EC 5.4.2.2, 5.4.2.7). Catalysed by phosphoglucomutase: CD187_16805; phosphopentomutase: CD187_01695, deoB (CD187_20635).
2-Deoxy-D-ribose 1-phosphate <=> 2-Deoxy-D-ribose 5-phosphate (R02749, EC 5.4.2.7). Catalysed by phosphopentomutase: CD187_01695, deoB.
2-Deoxy-D-ribose 5-phosphate <=> D-Glyceraldehyde 3-phosphate. 2-Deoxy-D-ribose 5-phosphate <=> D-Glyceraldehyde 3-phosphate + Acetaldehyde (R01066, EC 4.1.2.4). Catalysed by deoxyribose-phosphate aldolase: CD187_20645.
Deoxyribose <=> 2-Deoxy-D-ribose 5-phosphate. 2-Deoxy-D-ribose 5-phosphate + ADP <=> Deoxyribose + ATP (R02750, EC 2.7.1.15, 2.7.1.229). Catalysed by ribokinase: CD187_23985; deoxyribokinase: rbsK (CD187_00150).
D-Ribose 1,5-bisphosphate => 5-Phospho-alpha-D-ribose 1-diphosphate. D-Ribose 1,5-bisphosphate + ATP <=> 5-Phospho-alpha-D-ribose 1-diphosphate + ADP (R06836, EC 2.7.4.23). Catalysed by ribose 1,5-bisphosphokinase: CD187_22045.
2-Amino-2-deoxy-D-gluconate => D-Glucosaminate-6-phosphate. 2-Amino-2-deoxy-D-gluconate + Protein N(pi)-phospho-L-histidine <=> D-Glucosaminate-6-phosphate + Protein histidine (R10407, EC 2.7.1.203). Catalysed by D-glucosaminate PTS system EIIA component: CD187_00250; D-glucosaminate PTS system EIIB component: CD187_00255; D-glucosaminate PTS system EIIC component: CD187_00260; D-glucosaminate PTS system EIID component: CD187_00265.
D-Glucosaminate-6-phosphate => 2-Dehydro-3-deoxy-6-phospho-D-gluconate. D-Glucosaminate-6-phosphate <=> 2-Dehydro-3-deoxy-6-phospho-D-gluconate + Ammonia (R10408, EC 4.3.1.29). Catalysed by D-glucosaminate-6-phosphate ammonia-lyase: CD187_00270.

This pathway is Pentose phosphate pathway - Citrobacter youngae.
KEGG pathway cyo00030
Class: Metabolism > Carbohydrate metabolism

The pentose phosphate pathway is a process of glucose turnover that produces NADPH as reducing equivalents and pentoses as essential parts of nucleotides. There are two different phases in the pathway. One is irreversible oxidative phase in which glucose-6P is converted to ribulose-5P by oxidative decarboxylation, and NADPH is generated. The other is reversible non-oxidative phase in which phosphorylated sugars are interconverted to generate xylulose-5P, ribulose-5P, and ribose-5P. Phosphoribosyl pyrophosphate (PRPP) formed from ribose-5P is an activated compound used in the biosynthesis of histidine and purine/pyrimidine nucleotides. This pathway map also shows the Entner-Doudoroff pathway where 6-P-gluconate is dehydrated and then cleaved into pyruvate and glyceraldehyde-3P.

Modules complete in this genome:
Glucuronate degradation, glucuronate => pyruvate + glyceraldehyde-3P (M00061)
Pentose phosphate pathway (Pentose phosphate cycle) (M00004)
PRPP biosynthesis, ribose-5P => PRPP (M00005)
Pentose phosphate pathway, oxidative phase, glucose-6P => ribulose-5P (M00006)
Pentose phosphate pathway, non-oxidative phase, fructose-6P => ribose-5P (M00007)
Entner-Doudoroff pathway, glucose-6P => glyceraldehyde-3P + pyruvate (M00008)
Galacturonate degradation, bacteria, galacturonate => pyruvate + glyceraldehyde-3P (M00631)
